# Cytoskeleton organisation > microtubular network > Kinesin microtubule-based motor protein activities

Organism: Eragrostis curvula
Source: MapMan bin assignment (PLAZA 5.0)

Cytoskeleton organisation > microtubular network > Kinesin microtubule-based motor protein activities > motor protein (Kinesin-1) (2):
EJB05_10096, EJB05_53834

Cytoskeleton organisation > microtubular network > Kinesin microtubule-based motor protein activities > motor protein (Kinesin-12) (6):
EJB05_04463, EJB05_05831, EJB05_10943, EJB05_10967, EJB05_37212, EJB05_37219

Cytoskeleton organisation > microtubular network > Kinesin microtubule-based motor protein activities > motor protein (Kinesin-13) (4):
EJB05_17767, EJB05_30541, EJB05_33581, EJB05_33608

Cytoskeleton organisation > microtubular network > Kinesin microtubule-based motor protein activities > motor protein (Kinesin-14) (22):
EJB05_38922, EJB05_37555, EJB05_40046, EJB05_00317, EJB05_32191, EJB05_20558, EJB05_32240, EJB05_24959, EJB05_32817, EJB05_17019, EJB05_06949, EJB05_08274, EJB05_25974, EJB05_41221, EJB05_01234, EJB05_13661, EJB05_30232, EJB05_26227, EJB05_35424, EJB05_52096, EJB05_36745, EJB05_45688

Cytoskeleton organisation > microtubular network > Kinesin microtubule-based motor protein activities > motor protein (Kinesin-U) (2):
EJB05_46403, EJB05_07969

Cytoskeleton organisation > microtubular network > Kinesin microtubule-based motor protein activities > motor protein (Kinesin-4) (3):
EJB05_44331 EJB05_44983 EJB05_20005

Cytoskeleton organisation > microtubular network > Kinesin microtubule-based motor protein activities > motor protein (Kinesin-5) (5):
EJB05_07121, EJB05_34194, EJB05_47642, EJB05_47656, EJB05_54592

Cytoskeleton organisation > microtubular network > Kinesin microtubule-based motor protein activities > motor protein (Kinesin-6) (1):
EJB05_25560

Cytoskeleton organisation > microtubular network > Kinesin microtubule-based motor protein activities > motor protein (Kinesin-7) (15):
EJB05_56408 EJB05_51075 EJB05_45780 EJB05_20288 EJB05_38536 EJB05_52094 EJB05_23745 EJB05_27169 EJB05_37940 EJB05_50463 EJB05_43032 EJB05_43657 EJB05_56672 EJB05_51076 EJB05_20560

Cytoskeleton organisation > microtubular network > Kinesin microtubule-based motor protein activities > motor protein (Kinesin-8) (3):
EJB05_16341, EJB05_50754, EJB05_04256

Cytoskeleton organisation > microtubular network > Kinesin microtubule-based motor protein activities > motor protein (Kinesin-10) (4):
EJB05_19268, EJB05_55320, EJB05_55331, EJB05_35856

Identifier: 20.1.3
Parent bin: Cytoskeleton organisation > microtubular network
Child terms with annotated genes: Cytoskeleton organisation > microtubular network > Kinesin microtubule-based motor protein activities > motor protein (Kinesin-1) (2); Cytoskeleton organisation > microtubular network > Kinesin microtubule-based motor protein activities > motor protein (Kinesin-12) (6); Cytoskeleton organisation > microtubular network > Kinesin microtubule-based motor protein activities > motor protein (Kinesin-13) (4); Cytoskeleton organisation > microtubular network > Kinesin microtubule-based motor protein activities > motor protein (Kinesin-14) (22); Cytoskeleton organisation > microtubular network > Kinesin microtubule-based motor protein activities > motor protein (Kinesin-U) (2); Cytoskeleton organisation > microtubular network > Kinesin microtubule-based motor protein activities > motor protein (Kinesin-4) (3); Cytoskeleton organisation > microtubular network > Kinesin microtubule-based motor protein activities > motor protein (Kinesin-5) (5); Cytoskeleton organisation > microtubular network > Kinesin microtubule-based motor protein activities > motor protein (Kinesin-6) (1); Cytoskeleton organisation > microtubular network > Kinesin microtubule-based motor protein activities > motor protein (Kinesin-7) (15); Cytoskeleton organisation > microtubular network > Kinesin microtubule-based motor protein activities > motor protein (Kinesin-8) (3); Cytoskeleton organisation > microtubular network > Kinesin microtubule-based motor protein activities > motor protein (Kinesin-10) (4)
